Organism: Marchantia polymorpha
Source: MapMan bin assignment (PLAZA 5.0)

Component COG1 (1):
Mapoly0006s0304

Component COG2 (1):
Mapoly0003s0046

Component COG3 (1):
Mapoly0109s0022

Component COG4 (1):
Mapoly0151s0016

Component COG5 (1):
Mapoly0082s0010

Component COG6 (1):
Mapoly0009s0222

Component COG7 (1):
Mapoly0007s0274

Component COG8 (1):
Mapoly0087s0038

MapMan bin: Vesicle trafficking > Golgi-ER retrograde trafficking > vesicle tethering > COG tethering complex
Identifier: 22.2.3.1
Parent bin: Vesicle trafficking > Golgi-ER retrograde trafficking > vesicle tethering
Child terms with annotated genes: Vesicle trafficking > Golgi-ER retrograde trafficking > vesicle tethering > COG tethering complex > component COG1 (1); Vesicle trafficking > Golgi-ER retrograde trafficking > vesicle tethering > COG tethering complex > component COG2 (1); Vesicle trafficking > Golgi-ER retrograde trafficking > vesicle tethering > COG tethering complex > component COG3 (1); Vesicle trafficking > Golgi-ER retrograde trafficking > vesicle tethering > COG tethering complex > component COG4 (1); Vesicle trafficking > Golgi-ER retrograde trafficking > vesicle tethering > COG tethering complex > component COG5 (1); Vesicle trafficking > Golgi-ER retrograde trafficking > vesicle tethering > COG tethering complex > component COG6 (1); Vesicle trafficking > Golgi-ER retrograde trafficking > vesicle tethering > COG tethering complex > component COG7 (1); Vesicle trafficking > Golgi-ER retrograde trafficking > vesicle tethering > COG tethering complex > component COG8 (1)
